RNA polymerase - Ferrimonas lipolytica
KEGG pathway fes03020
Organism: Ferrimonas lipolytica (Prokaryotes > Bacteria > other Gammaproteobacteria > Ferrimonas)
The steps and any description are KEGG's general ones. This genome's genes are matched to them by orthology.
Class: Genetic Information Processing > Transcription

Genes
- rpoB (HER31_16965): DNA-directed RNA polymerase subunit beta [K03043; EC 2.7.7.6]
- rpoC (HER31_16970): DNA-directed RNA polymerase subunit beta' [K03046; EC 2.7.7.6]
- rpoA (HER31_17200): DNA-directed RNA polymerase subunit alpha [K03040; EC 2.7.7.6]
- rpoZ (HER31_16320): DNA-directed RNA polymerase subunit omega [K03060; EC 2.7.7.6]
